# Protein homeostasis > protein quality control > Hsp90 chaperone system > Hsp90-co-chaperone (P23)

Organism: Oryza sativa Japonica Group
Source: MapMan bin assignment (MapMan store resource 541)

Genes assigned to this bin (3):
- LOC4332979 (co-chaperone protein p23-1)
- LOC4333609 (co-chaperone protein p23-2)
- LOC4345369 (Uncharacterized protein Os08g0359500)

Identifier: 19.1.6.2
Parent bin: Protein homeostasis > protein quality control > Hsp90 chaperone system
